Beta-ketoadipate pathway in Halopolyspora algeriensis

Class: Aromatic compound metabolism. Proteins placed by automatic annotation (unreviewed entries).

Sub-pathway: 5-oxo-4,5-dihydro-2-furylacetate from catechol
Step 3 of 3: muconolactone Delta-isomerase (EC 5.3.3.4). Genes: DFQ14_10930 (A0A368VML1), DFQ14_102272 (A0A368VX85)
  (S)-muconolactone = (4,5-dihydro-5-oxofuran-2-yl)-acetate [RHEA:12348]
